Malonyl-CoA biosynthesis in Candidatus Endolissoclinum faulkneri L5

Class: Lipid metabolism. Proteins placed by automatic annotation (unreviewed entries).

Sub-pathway: malonyl-CoA from acetyl-CoA
Step 1 of 1: biotin carboxylase (EC 6.3.4.14). Genes: accC (P856_641, V9TUM6)
  N(6)-biotinyl-L-lysyl-[protein] + hydrogencarbonate + ATP = N(6)-carboxybiotinyl-L-lysyl-[protein] + ADP + phosphate + H(+) [RHEA:13501]
Step 1 of 1: acetyl-CoA carboxytransferase (EC 2.1.3.15). Genes: accA (P856_321, V9TSH7), accD (P856_320, V9TW43)
  N(6)-carboxybiotinyl-L-lysyl-[protein] + acetyl-CoA = N(6)-biotinyl-L-lysyl-[protein] + malonyl-CoA [RHEA:54728]
